Organism: Salicibibacter cibi. Proteins placed by automatic annotation (unreviewed entries).

Sub-pathway: phosphatidylglycerol from CDP-diacylglycerol
Step 1 of 2: CDP-diacylglycerol--glycerol-3-phosphate 1-phosphatidyltransferase (EC 2.7.8.5). Genes: pgsA (HUG20_10000, A0A7T6ZBB5)
  a CDP-1,2-diacyl-sn-glycerol + sn-glycerol 3-phosphate = a 1,2-diacyl-sn-glycero-3-phospho-(1'-sn-glycero-3'-phosphate) + CMP + H(+) [RHEA:12593]

Pathway: phosphatidylglycerol biosynthesis (phospholipid metabolism) in Salicibibacter cibi.
